One subsystem of AGORA2 Granulicatella adiacens ATCC 49175, a genome-scale metabolic model of Granulicatella adiacens ATCC 49175, version 2.01: 3 reactions and 17 genes.
Reactions are grouped by the subsystem they have in other AGORA2 strains.

1. ATP synthase (four protons for one ATP), EC 3.6.3.14
   ADP [cytoplasm] + 4 H+ [extracellular] + phosphate [cytoplasm] → ATP [cytoplasm] + H2O [cytoplasm] + 3 H+ [cytoplasm]
   Genes: (638301.3.peg.16 and 638301.3.peg.17 and 638301.3.peg.18 and 638301.3.peg.19 and 638301.3.peg.20 and 638301.3.peg.21 and 638301.3.peg.22 and 638301.3.peg.23) or (638301.3.peg.308 and 638301.3.peg.309 and 638301.3.peg.311 and 638301.3.peg.312 and 638301.3.peg.313 and 638301.3.peg.314 and 638301.3.peg.315)

2. Fe2 NAD oxidoreductase
   2 Fe2+ + H+ + NAD+ ⇌ 2 Fe3+ + NADH  (cytoplasm)
   Genes: g.2710.peg.1734

3. flavin reductase (NAD), EC 1.5.1.36, 1.5.1.41
   H+ + NADH + Riboflavin → NAD+ + Reduced riboflavin  (cytoplasm)
   Genes: g.2710.peg.1706

Genes: 638301.3.peg.16, 638301.3.peg.17, 638301.3.peg.18, 638301.3.peg.19, 638301.3.peg.20, 638301.3.peg.21, 638301.3.peg.22, 638301.3.peg.23, 638301.3.peg.308, 638301.3.peg.309, 638301.3.peg.311, 638301.3.peg.312, 638301.3.peg.313, 638301.3.peg.314, 638301.3.peg.315, g.2710.peg.1734, g.2710.peg.1706

Subsystem: Respiration